# RNA processing > organelle machinery > pre-RNA splicing > plastidial RNA splicing > splicing factor (CRR16)

Organism: Spirodela polyrhiza
Source: MapMan bin assignment (MapMan store resource 545)

Genes assigned to this bin (1):
- spipo17g0007300

Identifier: 16.6.1.1.17
Parent bin: RNA processing > organelle machinery > pre-RNA splicing > plastidial RNA splicing
